A KEGG organism pathway
Organism: Bacillus sonorensis (Prokaryotes > Bacteria > Bacilli > Bacillus)
Projected from a reference pathway through KEGG orthologs, so not all of it need apply to this organism.

## Genes
S101395_04631: Surfactin synthase subunit [K15654]
S101395_04630: Bacitracin synthase [K15655]
S101395_04629: Gramicidin S synthase [K15656]
S101395_02964: Plipastatin synthase subunit [K15666]
S101395_02963: Plipastatin synthase subunit [K15667]
S101395_02962: Plipastatin synthase subunit [K15668]
S101395_02966: Plipastatin synthase subunit [K15664]
S101395_02965: Bacitracin synthase [K15665]

This pathway is Nonribosomal peptide structures - Bacillus sonorensis.
KEGG pathway bson01054
Class: Metabolism > Metabolism of terpenoids and polyketides
